D-Amino acid metabolism - Lactiplantibacillus paraplantarum
KEGG pathway lpx00470
Organism: Lactiplantibacillus paraplantarum (Prokaryotes > Bacteria > Bacilli > Lactiplantibacillus)
Derived from the reference map by orthology, which does not show that the pathway is active here.
Class: Metabolism > Metabolism of other amino acids

Reactions
* L-Alanine <=> D-Alanine (R00401, EC 5.1.1.1). Catalysed by alanine racemase: ASU28_02385.
* D-Alanine => D-Alanyl-D-alanine. ATP + 2 D-Alanine <=> ADP + Orthophosphate + D-Alanyl-D-alanine (R01150, EC 6.3.2.4). Catalysed by D-alanine-D-alanine ligase: ASU28_10145.
* D-Alanine => O-D-Alanyl-poly(ribitol phosphate). ATP + D-Alanine + Poly(ribitol phosphate) <=> AMP + Diphosphate + O-D-Alanyl-poly(ribitol phosphate) (R02718, EC 6.1.1.13). Catalysed by D-alanine--poly(phosphoribitol) ligase subunit 1: ASU28_08750; D-alanine--poly(phosphoribitol) ligase subunit 2: ASU28_05725, ASU28_08740.
* L-Aspartate <=> D-Aspartate (R00491, EC 5.1.1.13). Catalysed by aspartate racemase: ASU28_06260.
* D-Glutamine => D-Glutamate. D-Glutamine + H2O <=> D-Glutamate + Ammonia (R01579, EC 3.5.1.2). Catalysed by phosphoribosylformylglycinamidine synthase subunit PurQ / glutaminase: ASU28_11465.
* D-Glutamate => UDP-N-acetylmuramoyl-L-alanyl-D-glutamate. ATP + UDP-N-acetylmuramoyl-L-alanine + D-Glutamate <=> ADP + Orthophosphate + UDP-N-acetylmuramoyl-L-alanyl-D-glutamate (R02783, EC 6.3.2.9). Catalysed by UDP-N-acetylmuramoylalanine--D-glutamate ligase: murD (ASU28_09435).
* L-Glutamate <=> D-Glutamate (R00260, EC 5.1.1.3). Catalysed by glutamate racemase: ASU28_09850.
* D-Serine <=> Pyruvate. D-Serine <=> Pyruvate + Ammonia (R00221, EC 4.3.1.18). Catalysed by D-serine dehydratase: ASU28_11715.
* LL-2,6-Diaminoheptanedioate <=> meso-2,6-Diaminoheptanedioate (R02735, EC 5.1.1.7). Catalysed by diaminopimelate epimerase: ASU28_09385.
* meso-2,6-Diaminoheptanedioate => L-Lysine. meso-2,6-Diaminoheptanedioate <=> L-Lysine + CO2 (R00451, EC 4.1.1.20). Catalysed by diaminopimelate decarboxylase: ASU28_07140.

Compounds on the reference map, across all species
Pyruvate; L-Glutamate; 2-Oxoglutarate; Oxaloacetate; Glycine; L-Alanine; L-Lysine; L-Aspartate; L-Arginine; L-Glutamine; L-Serine; L-Methionine; L-Ornithine; L-Phenylalanine; Acetaldehyde; L-Cysteine; D-Alanine; Putrescine; L-Histidine; L-Proline; Phenylpyruvate; L-Threonine; D-Glutamate; D-Aspartate; 5-Aminopentanoate; 2,5-Dioxopentanoate; D-Ornithine; N-Acetyl-L-glutamate; LL-2,6-Diaminoheptanedioate; meso-2,6-Diaminoheptanedioate; UDP-N-acetylmuramoyl-L-alanyl-D-glutamate; D-Lysine; D-Serine; D-Proline; D-Arginine; D-Cysteine; D-Glutamine; D-Threonine; D-Methionine; D-Alanyl-D-alanine; 5-Amino-2-oxopentanoic acid; Hydroxyproline; 4-Methylthio-2-oxobutanoic acid; Bacitracin; Cadaverine; D-Lombricine; 5-Oxo-D-proline; D-Phenylalanine; N-Phospho-D-lombricine; 6-Amino-2-oxohexanoate; 2-Amino-4-oxopentanoic acid; cis-4-Hydroxy-D-proline; 1-Pyrroline-2-carboxylate; 5-Guanidino-2-oxopentanoate; 5-D-Glutamyl-D-glutamyl-peptide; (2R,4S)-2,4-Diaminopentanoate; O-D-Alanyl-poly(ribitol phosphate); 1-Pyrroline-4-hydroxy-2-carboxylate; D-Alanyl-alanyl-poly(glycerolphosphate); (2R,5S)-2,5-Diaminohexanoate; N-Acetyl-D-phenylalanine; 2-Amino-5-oxohexanoate; Linatine; 2-Oxo-4-hydroxy-5-aminovalerate; Pyrrole-2-carboxylate; D-Histidine; Staphylopine; (2S)-2-Amino-4-{[(1R)-1-carboxy-2-(1H-imidazol-4-yl)ethyl]amino}butanoate; N-Acetyl-D-glutamate

Related pathways
* Glycolysis / Gluconeogenesis; Citrate cycle (TCA cycle); Alanine, aspartate and glutamate metabolism; Glycine, serine and threonine metabolism; Cysteine and methionine metabolism; Lysine biosynthesis; Lysine degradation; Arginine and proline metabolism; Histidine metabolism; Phenylalanine metabolism; Peptidoglycan biosynthesis; Pyruvate metabolism
